A KEGG organism pathway
Organism: Nocardioides dokdonensis (Prokaryotes > Bacteria > Actinomycetota > Nocardioides)
Projected from a reference pathway through KEGG orthologs, so not all of it need apply to this organism.

Reactions:
* 5-Aminopentanoate <=> 5-Oxopentanoate. 5-Aminopentanoate + 2-Oxoglutarate <=> 5-Oxopentanoate + L-Glutamate (R02274, EC 2.6.1.48). Catalysed by 4-aminobutyrate aminotransferase / (S)-3-amino-2-methylpropionate transaminase / 5-aminovalerate transaminase: davT_1 (I601_2590), davT_2 (I601_2861).
* 5-Oxopentanoate <=> Glutarate. 5-Oxopentanoate + NAD+ + H2O <=> Glutarate + NADH + H+ (R02401, EC 1.2.1.20). Catalysed by succinate-semialdehyde dehydrogenase / glutarate-semialdehyde dehydrogenase: gabD2_1 (I601_0324), gabD2_2 (I601_0545), gabD_1 (I601_1157), gabD1 (I601_1601), gabD_2 (I601_2862).
* Glutaryl-CoA => Crotonoyl-CoA. Glutaryl-CoA + Electron-transferring flavoprotein <=> Crotonoyl-CoA + Reduced electron-transferring flavoprotein + CO2 (R02488, EC 1.3.8.6). Catalysed by glutaryl-CoA dehydrogenase: mmgC_12 (I601_2075).
* Crotonoyl-CoA => (S)-3-Hydroxybutanoyl-CoA. (S)-3-Hydroxybutanoyl-CoA <=> Crotonoyl-CoA + H2O (R03026, EC 4.2.1.17). Catalysed by enoyl-CoA hydratase: echA8_3 (I601_3873); 3-hydroxyacyl-CoA dehydrogenase / enoyl-CoA hydratase / 3-hydroxybutyryl-CoA epimerase: fadJ (I601_1115).
* (S)-3-Hydroxybutanoyl-CoA <=> Acetoacetyl-CoA. (S)-3-Hydroxybutanoyl-CoA + NAD+ <=> Acetoacetyl-CoA + NADH + H+ (R01975, EC 1.1.1.35). Catalysed by 3-hydroxyacyl-CoA dehydrogenase / enoyl-CoA hydratase / 3-hydroxybutyryl-CoA epimerase: fadJ.
* Acetoacetyl-CoA => Acetyl-CoA. 2 Acetyl-CoA <=> CoA + Acetoacetyl-CoA (R00238, EC 2.3.1.9). Catalysed by acetyl-CoA C-acetyltransferase: fadA_1 (I601_0593), fadA_2 (I601_0597), I601_0654, fadA_3 (I601_1116), bktB_2 (I601_1183), fadA_4 (I601_2361), I601_3459, fadI (I601_3532), I601_3890.
* Enzyme N6-(dihydrolipoyl)lysine => Enzyme N6-(lipoyl)lysine. Enzyme N6-(dihydrolipoyl)lysine + NAD+ <=> Enzyme N6-(lipoyl)lysine + NADH + H+ (R07618, EC 1.8.1.4). Catalysed by dihydrolipoyl dehydrogenase: lpdC (I601_0223), pdhD_1 (I601_1185), pdhD_2 (I601_2882).
* L-Lysine <=> (3S)-3,6-Diaminohexanoate (R00461, EC 5.4.3.2). Catalysed by lysine 2,3-aminomutase: kamA (I601_3302).
* 4-Trimethylammoniobutanal => 4-Trimethylammoniobutanoate. 4-Trimethylammoniobutanal + NAD+ + H2O <=> 4-Trimethylammoniobutanoate + NADH + H+ (R03283, EC 1.2.1.3). Catalysed by aldehyde dehydrogenase (NAD+): aldA (I601_0232), geoB (I601_0325), ald_1 (I601_0647), I601_0648.

Compounds on the reference map, across all species:
Acetyl-CoA; 2-Oxoglutarate; Glycine; Succinate; L-Lysine; Thiamin diphosphate; Butanoyl-CoA; Acetoacetate; 2-Oxoadipate; Acetoacetyl-CoA; L-Pipecolate; 5-Aminopentanoate; N6-(L-1,3-Dicarboxypropyl)-L-lysine; (S)-2,3,4,5-Tetrahydropyridine-2-carboxylate; Carnitine; Glutarate; Glutaryl-CoA; D-Lysine; Crotonoyl-CoA; L-2-Aminoadipate; 5-Aminopentanamide; (R)-2-Hydroxyglutarate; (3S)-3,6-Diaminohexanoate; (S)-3-Hydroxybutanoyl-CoA; 4-Trimethylammoniobutanal; 4-Trimethylammoniobutanoate; (3S,5S)-3,5-Diaminohexanoate; Procollagen 5-hydroxy-L-lysine; (3S)-3-Hydroxy-N6,N6,N6-trimethyl-L-lysine; Cadaverine; Protein lysine; N6-Acetyl-L-lysine; 5-Acetamidopentanoate; (S)-2-Hydroxyglutarate; 6-Amino-2-oxohexanoate; 5-Oxopentanoate; 5-Phosphooxy-L-lysine; (S)-5-Amino-3-oxohexanoic acid; N6,N6,N6-Trimethyl-L-lysine; D-Lysopine; L-2-Aminoadipate 6-semialdehyde; Delta1-Piperideine-2-carboxylate; 5-(D-Galactosyloxy)-L-lysine-procollagen; (2R,5S)-2,5-Diaminohexanoate; L-3-Aminobutyryl-CoA; Protein N6-methyl-L-lysine; Protein N6,N6-dimethyl-L-lysine; Protein N6,N6,N6-trimethyl-L-lysine; 6-Acetamido-2-oxohexanoate; 2-Amino-5-oxohexanoate; [Dihydrolipoyllysine-residue succinyltransferase] S-glutaryldihydrolipoyllysine; 5-Aminopentanal; Enzyme N6-(lipoyl)lysine; Enzyme N6-(dihydrolipoyl)lysine; L-Hydroxylysine; 4-Carboxy-1-hydroxybutyryl-ThPP

This pathway is Lysine degradation - Nocardioides dokdonensis.
KEGG pathway ndk00310
Class: Metabolism > Amino acid metabolism

Related pathways:
* Citrate cycle (TCA cycle); Lysine biosynthesis; Biotin metabolism
